(S)-3-hydroxy-3-methylglutaryl-CoA degradation in Mucuna pruriens

Class: Metabolic intermediate metabolism. Proteins placed by automatic annotation (unreviewed entries).

Sub-pathway: acetoacetate from (S)-3-hydroxy-3-methylglutaryl-CoA
Step 1 of 1: hydroxymethylglutaryl-CoA lyase (EC 4.1.3.4). Genes: HMGCL (CR513_46753, A0A371F5P7), HMGCL (CR513_25040, A0A371GQD6), HMGCL (CR513_01958, A0A371IDR8)
  (3S)-3-hydroxy-3-methylglutaryl-CoA = acetoacetate + acetyl-CoA [RHEA:24404]
